RNA processing > pre-mRNA splicing > spliceosome assembly and disassembly > RNA helicase activities
Punica granatum, MapMan bin assignment (PLAZA 5.0)

Identifier: 16.2.7.1
Parent bin: RNA processing > pre-mRNA splicing > spliceosome assembly and disassembly
Child terms with annotated genes: RNA processing > pre-mRNA splicing > spliceosome assembly and disassembly > RNA helicase activities > RNA helicase (Sub2) (2); RNA processing > pre-mRNA splicing > spliceosome assembly and disassembly > RNA helicase activities > RNA helicase (Prp5) (1); RNA processing > pre-mRNA splicing > spliceosome assembly and disassembly > RNA helicase activities > RNA helicase (Prp28) (1); RNA processing > pre-mRNA splicing > spliceosome assembly and disassembly > RNA helicase activities > RNA helicase (Brr2) (3); RNA processing > pre-mRNA splicing > spliceosome assembly and disassembly > RNA helicase activities > RNA helicase (Prp2) (1); RNA processing > pre-mRNA splicing > spliceosome assembly and disassembly > RNA helicase activities > RNA helicase (Prp16) (2); RNA processing > pre-mRNA splicing > spliceosome assembly and disassembly > RNA helicase activities > RNA helicase (Prp22) (1)

RNA processing > pre-mRNA splicing > spliceosome assembly and disassembly > RNA helicase activities > RNA helicase (Sub2) (2):
PGR044G0202, PGR044G2045

RNA processing > pre-mRNA splicing > spliceosome assembly and disassembly > RNA helicase activities > RNA helicase (Prp5) (1):
- PGR004G1561

RNA processing > pre-mRNA splicing > spliceosome assembly and disassembly > RNA helicase activities > RNA helicase (Prp28) (1):
- PGR119G1060

RNA processing > pre-mRNA splicing > spliceosome assembly and disassembly > RNA helicase activities > RNA helicase (Brr2) (3):
PGR083G0994, PGR083G1659, PGR119G2426

RNA processing > pre-mRNA splicing > spliceosome assembly and disassembly > RNA helicase activities > RNA helicase (Prp2) (1):
PGR044G1093

RNA processing > pre-mRNA splicing > spliceosome assembly and disassembly > RNA helicase activities > RNA helicase (Prp16) (2):
- PGR044G0800
- PGR119G0528

RNA processing > pre-mRNA splicing > spliceosome assembly and disassembly > RNA helicase activities > RNA helicase (Prp22) (1):
PGR119G1357
